XMP biosynthesis via de novo pathway in Bergeyella zoohelcum ATCC 43767

Class: Purine metabolism. Proteins placed by automatic annotation (unreviewed entries).

Sub-pathway: XMP from IMP
Step 1 of 1: IMP dehydrogenase (EC 1.1.1.205). Genes: guaB (HMPREF9699_00169, K1LRJ1)
  IMP + NAD(+) + H2O = XMP + NADH + H(+) [RHEA:11708]
